Pentose phosphate pathway in Pneumocystis wakefieldiae

Class: Carbohydrate degradation. Proteins placed by automatic annotation (unreviewed entries).

Sub-pathway: D-ribose 5-phosphate from D-ribulose 5-phosphate (non-oxidative stage)
Step 1 of 1: ribose-5-phosphate isomerase (EC 5.3.1.6). Genes: MERGE_002436 (A0A899FTM7)
  aldehydo-D-ribose 5-phosphate = D-ribulose 5-phosphate [RHEA:14657]

Sub-pathway: D-ribulose 5-phosphate from D-glucose 6-phosphate (oxidative stage)
Step 1 of 3: glucose-6-phosphate dehydrogenase (NADP(+)) (EC 1.1.1.49); glucose-6-phosphate dehydrogenase [NAD(P)(+)] (EC 1.1.1.363). Genes: MERGE_001604 (A0A899FVI3)
  D-glucose 6-phosphate + NADP(+) = 6-phospho-D-glucono-1,5-lactone + NADPH + H(+) [RHEA:15841]
Step 2 of 3: 6-phosphogluconolactonase (EC 3.1.1.31). Genes: MERGE_002346 (A0A899FTE2)
  6-phospho-D-glucono-1,5-lactone + H2O = 6-phospho-D-gluconate + H(+) [RHEA:12556]
Step 3 of 3: phosphogluconate dehydrogenase (NADP(+)-dependent, decarboxylating) (EC 1.1.1.44). Genes: MERGE_001964 (A0A899FXA7)
  6-phospho-D-gluconate + NADP(+) = D-ribulose 5-phosphate + CO2 + NADPH [RHEA:10116]

Sub-pathway: D-xylulose 5-phosphate from D-ribulose 5-phosphate (non-oxidative stage)
Step 1 of 1: ribulose-phosphate 3-epimerase (EC 5.1.3.1). Genes: MERGE_003028 (A0A899FZN0)
  D-ribulose 5-phosphate = D-xylulose 5-phosphate [RHEA:13677]
